Amino acid metabolism > biosynthesis > glutamate family > glutamate-derived amino acids > proline
Setaria viridis, MapMan bin assignment (PLAZA 5.0)

Identifier: 4.1.1.1.4
Parent bin: Amino acid metabolism > biosynthesis > glutamate family > glutamate-derived amino acids
Child terms with annotated genes: Amino acid metabolism > biosynthesis > glutamate family > glutamate-derived amino acids > proline > main pathway (3); Amino acid metabolism > biosynthesis > glutamate family > glutamate-derived amino acids > proline > alternative pathway (1)

Amino acid metabolism > biosynthesis > glutamate family > glutamate-derived amino acids > proline > main pathway (3):
LOC117848437, LOC117856701, LOC117857150

Amino acid metabolism > biosynthesis > glutamate family > glutamate-derived amino acids > proline > alternative pathway (1):
LOC117840054
